1-deoxy-D-xylulose 5-phosphate biosynthesis in Allofrancisella frigidaquae

Class: Metabolic intermediate biosynthesis. Proteins placed by automatic annotation (unreviewed entries).

Sub-pathway: 1-deoxy-D-xylulose 5-phosphate from D-glyceraldehyde 3-phosphate and pyruvate
Step 1 of 1: 1-deoxy-D-xylulose-5-phosphate synthase (EC 2.2.1.7). Genes: dxs (E3E15_04100, A0A6M3HTL3)
  D-glyceraldehyde 3-phosphate + pyruvate + H(+) = 1-deoxy-D-xylulose 5-phosphate + CO2 [RHEA:12605]
